Biotin biosynthesis in Blastomyces gilchristii SLH14081

Class: Cofactor biosynthesis. Proteins placed by automatic annotation (unreviewed entries).

Other members. Genes: BDBG_02033 (A0A179UD74), BDBG_02032 (A0A179UEI2)
